EMBL GEMs Bacillus abyssalis DSM 25875: Galactose metabolism
Organism: Bacillus abyssalis DSM 25875
4 reactions and 4 genes.
The model file names no subsystems; reactions are grouped by the subsystem or pathway that their identifiers have in BiGG, VMH, KEGG or MetaCyc, so a group may be only a fragment of its pathway.

1. Galactose 1 phosphate uridylyltransferase, EC 2.7.7.64
   Alpha-D-Galactose 1-phosphate + H+ + UTP ⇌ Diphosphate + UDPgalactose  (cytosol)
   Genes: WP_078409222.1 or WP_078410217.1

2. Raffinose galactohydrolase, EC 3.2.1.22
   H2O + Raffinose → D-Galactose + Sucrose  (cytosol)
   Genes: WP_078410212.1

3. Beta-glucuronidase (tryptophanyl)
   H2O + Tryptophanyl-beta-D-glucuronide → D-Glucuronate + H+ + L-Tryptophan  (cytosol)
   Genes: WP_078412573.1

4. Glucuronosyltransferase (tryptophanyl)
   L-Tryptophan + UDP-D-glucuronate ⇌ UDP + Tryptophanyl-beta-D-glucuronide  (cytosol)